Organism: Glycine max
Source: MapMan bin assignment (MapMan store resource 533)

Genes assigned to this bin (4):
glyma.05g001300, LOC100797166, LOC100804285, LOC100819808

MapMan bin: Protein biosynthesis > organelle machinery > translation elongation > elongation factor (EF-Ts)
Identifier: 17.6.4.2
Parent bin: Protein biosynthesis > organelle machinery > translation elongation
